EMBL GEMs Endozoicomonas atrinae WP70: Vitamins and Cofactor Biosynthesis
Organism: Endozoicomonas atrinae WP70
6 reactions and 4 genes.
The model file names no subsystems; reactions are grouped by the subsystem or pathway that their identifiers have in BiGG, VMH, KEGG or MetaCyc, so a group may be only a fragment of its pathway.

1. Acyl Carrier Protein Synthase (ACPS), EC 3.6.1.-
   CoA + H2O -> 2 H+ + Pantetheine 4'-phosphate + Adenosine 3',5'-bisphosphate  (cytosol)
   Genes: WP_083232403.1

2. Hydroxymethylpyrimidine kinase (CTP) (HMPK2)
   4-Amino-5-hydroxymethyl-2-methylpyrimidine + CTP -> 4-Amino-2-methyl-5-phosphomethylpyrimidine + CDP + H+  (cytosol)
   Genes: WP_066014966.1

3. Hydroxymethylpyrimidine kinase (UTP) (HMPK3)
   4-Amino-5-hydroxymethyl-2-methylpyrimidine + UTP -> 4-Amino-2-methyl-5-phosphomethylpyrimidine + H+ + UDP  (cytosol)
   Genes: WP_066014966.1

4. Hydroxymethylpyrimidine kinase (GTP) (HMPK4)
   4-Amino-5-hydroxymethyl-2-methylpyrimidine + GTP -> 4-Amino-2-methyl-5-phosphomethylpyrimidine + GDP + H+  (cytosol)
   Genes: WP_066014966.1

5. Phosphopantothenate-cysteine ligase (PPNCL), EC 6.3.2.5
   D-4'-Phosphopantothenate + CTP + L-Cysteine -> N-((R)-4-Phosphopantothenoyl)-L-cysteine + CDP + H+ + Phosphate  (cytosol)
   Genes: WP_066015762.1

6. Protoporphyrinogen oxidase (anaerobic, menaquinone) (PPPGO2)
   3 Menaquinone 8 + Protoporphyrinogen IX -> 3 Menaquinol 8 + Protoporphyrin  (cytosol)
   Genes: WP_066017302.1